Organism: Elusimicrobium minutum Pei191, genome GCF_000020145.1 (Other_Bacteria); 7 of 15 orthologous groups of one pathway present.

- AccB, Biotin carboxyl carrier protein (COG0511): EMIN_RS02140 (WP_012414587.1, 172 aa), EMIN_RS08385 (WP_012415347.1, 124 aa)
- AccC, Biotin carboxylase (COG0439; EC 6.3.4.14): EMIN_RS05095 (WP_012415164.1, 541 aa)
  N(6)-biotinyl-L-lysyl-[protein] + hydrogencarbonate + ATP = N(6)-carboxybiotinyl-L-lysyl-[protein] + ADP + phosphate + H(+)
- FabG, 3-oxoacyl-[acyl-carrier-protein] reductase (COG1028; EC 1.1.1.100): EMIN_RS03400 (WP_012414829.1, 245 aa), EMIN_RS05615 (WP_012415268.1, 3008 aa)
  a (3R)-hydroxyacyl-[ACP] + NADP(+) = a 3-oxoacyl-[ACP] + NADPH + H(+)
- FabA, 3-hydroxymyristoyl/3-hydroxydecanoyl-[acyl carrier protein] dehydratase (COG0764; EC 4.2.1.59): EMIN_RS00390 (WP_012414259.1, 158 aa)
  a (3R)-hydroxyacyl-[ACP] = a (2E)-enoyl-[ACP] + H2O
- FabB, 3-oxoacyl-[acyl-carrier-protein] synthase (COG0304; EC 2.3.1.41): EMIN_RS05615 (WP_012415268.1, 3008 aa)
  a fatty acyl-[ACP] + malonyl-[ACP] + H(+) = a 3-oxoacyl-[ACP] + holo-[ACP] + CO2
- CaiA, Acyl-CoA dehydrogenase (COG1960; EC 1.3.99.-): EMIN_RS07575 (WP_012415649.1, 547 aa)
- AcpP, Acyl carrier protein (COG0236): EMIN_RS03405 (WP_012414830.1, 81 aa), EMIN_RS05090 (WP_012415163.1, 1284 aa), EMIN_RS05615 (WP_012415268.1, 3008 aa)
Not found in this genome: AccA (COG0825), AccD (COG0777), FabD (COG0331), FabH (COG0332), FabI (COG0623), PaaJ (COG0183), FadB (COG1250), CaiD (COG1024)

Pathway or system: Fatty acids biosynthesis.
